Polypeptide chain elongation in Dechloromonas denitrificans

Class: Protein biosynthesis. Proteins placed by automatic annotation (unreviewed entries).

Other members. Genes: efp (AT959_08320, A0A133XIF7)
